Histidine metabolism in unclassified Saccharopolyspora (metagenomic species pangenome msp_1818)
Subsystem of Gut microbiome atlas model msp_1818, a genome-scale metabolic model of unclassified Saccharopolyspora (metagenomic species pangenome msp_1818). It holds 15 reactions.
The model file names no subsystems; reactions are grouped by the subsystem or pathway that their identifiers have in BiGG, VMH, KEGG or MetaCyc, so a group may be only a fragment of its pathway.

reaction | equation | compartment | EC | gene rule | PMID
rxn00789: 1-(5-Phospho-D-ribosyl)-ATP:pyrophosphate phosphoribosyl-transferase | ATP + PRPP → PPi + Phosphoribosyl-ATP | cytosol | 2.4.2.17 | - | -
rxn00865: Nalpha-(beta-alanyl)-L-histidine hydrolase | H2O + Carnosine ⇌ beta-Alanine + L-Histidine | cytosol | 3.4.13.3, 3.4.13.20 | - | -
rxn02353: beta-Alanyl-N(pai)-methyl-L-histidine hydrolase | H2O + Anserine ⇌ beta-Alanine + 1-Methylhistidine | cytosol | 3.4.13.5, 3.4.13.20 | - | -
rxn00867: L-Histidine ammonia-lyase | L-Histidine ⇌ NH3 + Urocanate | cytosol | 4.3.1.3 | - | -
rxn01640: N-Formimino-L-glutamate iminohydrolase | NH3 + N-Formyl-L-glutamate → H2O + N-Formimino-L-glutamate | cytosol | 3.5.3.13 | - | -
rxn01642: 4-imidazolone-5-propanoate amidohydrolase | H2O + 4-Imidazolone-5-propanoate → N-Formimino-L-glutamate | cytosol | 3.5.2.7 | - | -
rxn02085: 4,5-Dihydro-4-oxo-5-imidazolepropanoate hydro-lyase | 4-Imidazolone-5-propanoate → H2O + Urocanate | cytosol | 4.2.1.49 | - | -
rxn02320: 5-Amino-2-oxopentanoate:2-oxoglutarate aminotransferase | 2-Oxoglutarate + L-histidinol-phosphate ⇌ L-Glutamate + imidazole acetol-phosphate | cytosol | 2.6.1.9 | - | -
rxn01639: N-Formimino-L-glutamate formiminohydrolase | L-Glutamate + Formamide → H2O + N-Formimino-L-glutamate | cytosol | 3.5.3.8 | - | -
rxn02835: 1-(5-phospho-D-ribosyl)-AMP 1,6-hydrolase | H2O + Phosphoribosyl-AMP ⇌ phosphoribosylformiminoaicar-phosphate | cytosol | 3.5.4.19 | - | -
rxn03175: N-(5'-Phospho-D-ribosylformimino)-5-amino-1- | phosphoribosylformiminoaicar-phosphate ⇌ phosphoribulosylformimino-AICAR-phosphate | cytosol | 5.3.1.16 | - | -
rxn03135: Imidazole-glycerol-3-phosphate synthase | L-Glutamine + phosphoribulosylformimino-AICAR-phosphate → L-Glutamate + H+ + D-erythro-imidazol-glycerol-phosphate + AICAR | cytosol | 2.4.2.-, 4.1.3.-, 4.3.2.10 | - | -
rxn02473: D-erythro-1-(Imidazol-4-yl)glycerol 3-phosphate hydro-lyase | D-erythro-imidazol-glycerol-phosphate → H2O + imidazole acetol-phosphate | cytosol | 4.2.1.19 | - | -
rxn02853: Imidazole acetaldehyde:NAD+ oxidoreductase | H2O + NAD + Imidazole acetaldehyde → NADH + 2 H+ + 4-Imidazoleacetate | cytosol | 1.2.1.3 | - | -
rxn03195: N-Methylhistamine:oxygen oxidoreductase (deaminating) | H2O + O2 + 3-Methylhistamine → NH3 + H2O2 + Methylimidazoleacetaldehyde | cytosol | 1.4.3.4 | - | -